Organism: Musa acuminata
Source: MapMan bin assignment (PLAZA 5.0)

Transcription factor (5):
Ma06_g34370, Ma06_g01150, Ma11_g18140, Ma08_g01650, Ma03_g09720

Protein (8):
Ma03_g09160, Ma03_g26230, Ma05_g29950, Ma06_g00730, Ma08_g05640, Ma09_g16770, Ma10_g01840, Ma11_g23460

MapMan bin: External stimuli response > pathogen > defense mechanisms > WRKY33-dependent plant immunity
Identifier: 26.9.3.3
Parent bin: External stimuli response > pathogen > defense mechanisms
Child terms with annotated genes: External stimuli response > pathogen > defense mechanisms > WRKY33-dependent plant immunity > transcription factor (WRKY33) (5); External stimuli response > pathogen > defense mechanisms > WRKY33-dependent plant immunity > WRKY33-activating protein (SIB) (8)
